Benzoate degradation - Micromonospora chalcea
KEGG pathway mchl00362
Organism: Micromonospora chalcea (Prokaryotes > Bacteria > Actinomycetota > Micromonospora)
Genes are placed on KEGG's reference pathway by orthology. The organism may not use every step.
Class: Metabolism > Xenobiotics biodegradation and metabolism

## Reactions
* 2-Oxo-2,3-dihydrofuran-5-acetate => 3-Oxoadipate. 2-Oxo-2,3-dihydrofuran-5-acetate + H2O <=> 3-Oxoadipate (R02991, EC 3.1.1.24). Catalysed by 3-oxoadipate enol-lactonase: PVK74_18630.
* 2-Hydroxy-2,4-pentadienoate => 4-Hydroxy-2-oxopentanoate. 2-Hydroxy-2,4-pentadienoate + H2O <=> 4-Hydroxy-2-oxopentanoate (R02601, EC 4.2.1.80). Catalysed by 2-keto-4-pentenoate hydratase: PVK74_15045.
* 4-Hydroxy-2-oxopentanoate => Acetaldehyde + Pyruvate. Acetaldehyde + Pyruvate <=> 4-Hydroxy-2-oxopentanoate (R00750, EC 4.1.3.39). Catalysed by 4-hydroxy 2-oxovalerate aldolase: dmpG (PVK74_15035).
* Acetaldehyde <=> Acetyl-CoA. Acetaldehyde + CoA + NAD+ <=> Acetyl-CoA + NADH + H+ (R00228, EC 1.2.1.10). Catalysed by acetaldehyde dehydrogenase: PVK74_15040.
* 2-Hydroxymuconate semialdehyde => 2-Hydroxymuconate. 2-Hydroxymuconate semialdehyde + NAD+ + H2O <=> 2-Hydroxymuconate + NADH + H+ (R02762, EC 1.2.1.85). Catalysed by aminomuconate-semialdehyde/2-hydroxymuconate-6-semialdehyde dehydrogenase: PVK74_15050.
* 2-Hydroxymuconate <=> gamma-Oxalocrotonate (R03966, EC 5.3.2.6). Catalysed by 4-oxalocrotonate tautomerase: PVK74_00745.
* gamma-Oxalocrotonate => 2-Hydroxy-2,4-pentadienoate. gamma-Oxalocrotonate <=> 2-Hydroxy-2,4-pentadienoate + CO2 (R02602, EC 4.1.1.77). Catalysed by 2-oxo-3-hexenedioate decarboxylase: PVK74_15030.
* 3-Oxoadipyl-CoA => Succinyl-CoA + Acetyl-CoA. Succinyl-CoA + Acetyl-CoA <=> CoA + 3-Oxoadipyl-CoA (R00829, EC 2.3.1.16, 2.3.1.174). Catalysed by acetyl-CoA acyltransferase: PVK74_03195, PVK74_20375, PVK74_29330; 3-oxoadipyl-CoA thiolase: pcaF (PVK74_28405).
* 3-Oxopimeloyl-CoA => Glutaryl-CoA. 3-Oxopimeloyl-CoA + CoA <=> Glutaryl-CoA + Acetyl-CoA (R05586, EC 2.3.1.16). Catalysed by acetyl-CoA acyltransferase: PVK74_03195, PVK74_20375, PVK74_29330.
* Glutaryl-CoA => Crotonoyl-CoA. Glutaryl-CoA + Electron-transferring flavoprotein <=> Crotonoyl-CoA + Reduced electron-transferring flavoprotein + CO2 (R02488, EC 1.3.8.6). Catalysed by glutaryl-CoA dehydrogenase: PVK74_00795, PVK74_23690.
* Crotonoyl-CoA => (S)-3-Hydroxybutanoyl-CoA. (S)-3-Hydroxybutanoyl-CoA <=> Crotonoyl-CoA + H2O (R03026, EC 4.2.1.17). Catalysed by enoyl-CoA hydratase: PVK74_27470.
* (S)-3-Hydroxybutanoyl-CoA => Acetoacetyl-CoA. (S)-3-Hydroxybutanoyl-CoA + NADP+ <=> Acetoacetyl-CoA + NADPH + H+ (R01976, EC 1.1.1.157). Catalysed by 3-hydroxybutyryl-CoA dehydrogenase: PVK74_15815, PVK74_15890, PVK74_22165.
* Acetoacetyl-CoA => Acetyl-CoA. 2 Acetyl-CoA <=> CoA + Acetoacetyl-CoA (R00238, EC 2.3.1.16, 2.3.1.9). Catalysed by acetyl-CoA C-acetyltransferase: PVK74_03195, PVK74_03205, PVK74_15765, PVK74_22050, PVK74_25835; acetyl-CoA acyltransferase: PVK74_03195, PVK74_20375, PVK74_29330.
* 3-Hydroxybenzoate => 2,5-Dihydroxybenzoate. 3-Hydroxybenzoate + Oxygen + NADH + H+ <=> 2,5-Dihydroxybenzoate + NAD+ + H2O (R02589, EC 1.14.13.24). Catalysed by 3-hydroxybenzoate 6-monooxygenase: PVK74_09650.
